Autodegradation of Cdh1 by Cdh1:APC/C

Organism: Sus scrofa
Source: Reactome R-SSC-174084; GO: anaphase-promoting complex-dependent catabolic process (GO:0031145)

Inferred computationally, by protein orthology, from the curated human pathway; names of forms and residue numbers follow that pathway's proteins.

PMID: 15029244

Parent pathway: APC/C-mediated degradation of cell cycle proteins

Steps in order:

1. Multiubiquitination of APC/C-associated Cdh1
Inputs: phospho-Cdh1:phospho-APC/C complex + 3 Ubiquitin
Outputs: multiubiquitinated Cdh1 associated with APC/C
Compartment: nucleoplasm
Catalysed by: phospho-Cdh1:phospho-APC/C complex, ubiquitin-protein transferase activity (active unit: phosphorylated anaphase promoting complex (APC/C)) (EC 6.3.2.19)
Where:
  phospho-Cdh1:phospho-APC/C complex = complex of p-FZR1, phosphorylated anaphase promoting complex (APC/C)
  p-FZR1: with phosphorylated residue
  phosphorylated anaphase promoting complex (APC/C) = complex of ANAPC1, CDC27, CDC16, UBE2S, UBE2C, CDC23, UBE2D1, ANAPC2, CDC26, ANAPC4, ANAPC11, ANAPC5, ANAPC15, ANAPC7, UBE2E1, ANAPC16, ANAPC10
  Ubiquitin = any of RPS27A(1-76), UBA52(1-76), UBC(1-76)
  multiubiquitinated Cdh1 associated with APC/C = complex of phospho-Cdh1:phospho-APC/C complex, 3 Ubiquitin
PMID: 15029244
Follows, from another pathway: Ubiquitination of cell cycle proteins targeted by the APC/C:Cdh1complex (in APC/C:Cdh1 mediated degradation of Cdc20 and other APC/C:Cdh1 targeted proteins in late mitosis/early G1)
Followed by: step 2

2. Degradation of multiubiquitinated Cdh1
Inputs: multiubiquitinated Cdh1 associated with APC/C
Outputs: 3 Ubiquitin + phosphorylated anaphase promoting complex (APC/C)
Compartment: nucleoplasm
Catalysed by: 26S proteasome, endopeptidase activity
Where:
  26S proteasome = complex of 19S regulatory particle, 20S core particle
  19S regulatory particle = complex of 19S RP lid, 19S RP base
  19S RP lid = complex of 19S RP lid particle 2, PSMD8
  19S RP lid particle 2 = complex of 19S RP lid particle 3, 19S RP Lid Module 1
  19S RP lid particle 3 = complex of PSMD6, PSMD3, Ghost homologue of SEM1
  19S RP Lid Module 1 = complex of PSMD11, PSMD7:PSMD12:PSMD13:PSMD14
  PSMD7:PSMD12:PSMD13:PSMD14 = complex of PSMD14, PSMD13, PSMD12, PSMD7
  19S RP base = complex of PSMC4:PSMC5, PSMD1, PSMC2:PSMC1:PSMD2, PSMC3:PSMC6, ADRM1
  PSMC4:PSMC5 = complex of PSMC4, Ghost homologue of PSMC5
  PSMC2:PSMC1:PSMD2 = complex of PSMD2, PSMC2:PSMC1
  PSMC2:PSMC1 = complex of PSMC1, PSMC2
  PSMC3:PSMC6 = complex of PSMC6, PSMC3
  20S core particle = complex of 2 20S CP outer ring, 2 20S CP inner ring
  20S CP outer ring = complex of Ghost homologue of PSMA2, PSMA6, PSMA3, Ghost homologue of PSMA4, Ghost homologue of PSMA5, PSMA7, Ghost homologue of PSMA1
  20S CP inner ring = complex of PSMB3, PSMB7, PSMB1, Ghost homologue of PSMB6, PSMB2, Ghost homologue of PSMB4, A0A286ZS34
PMID: 15029244

Participating genes (45): A0A286ZS34, ADRM1, ANAPC1, ANAPC10, ANAPC11, ANAPC15, ANAPC16, ANAPC2, ANAPC4, ANAPC5, ANAPC7, CDC16, CDC23, CDC26, CDC27, FZR1, PSMA3, PSMA6, PSMA7, PSMB1, PSMB2, PSMB3, PSMB7, PSMC1, PSMC2, PSMC3, PSMC4, PSMC6, PSMD1, PSMD11, PSMD12, PSMD13, PSMD14, PSMD2, PSMD3, PSMD6, PSMD7, PSMD8, RPS27A, UBA52, UBC, UBE2C, UBE2D1, UBE2E1, UBE2S